Geraniol degradation in Providencia stuartii MRSN 2154
Subsystem of AGORA2 Providencia stuartii MRSN 2154, a genome-scale metabolic model of Providencia stuartii MRSN 2154, version 2.01. It holds 3 reactions and 8 genes.
Reactions are grouped by the subsystem they have in other AGORA2 strains.

1. geranyl-diphosphate diphosphate-lyase [(3R)-linalool-forming] (GDPDPL)
   Geranyl diphosphate + Water ⇌ (3R)-Linalool + Diphosphate  (cytoplasm)
   Genes: S70_RS16975 or VQ573_RS13750

2. geranial:NAD+ oxidoreductase (GRNLOR)
   Water + Nicotinamide adenine dinucleotide + trans-Citral ⇌ Geranic acid + 2 proton + Nicotinamide adenine dinucleotide - reduced  (cytoplasm)
   Genes: asd or S70_RS10260 or WP_014656277.1

3. 3-hydroxy-5-methylhex-4-enoyl-CoA:NAD+ oxidoreductase (HMHOR)
   3-Hydroxy-5-methylhex-4-enoyl-CoA + Nicotinamide adenine dinucleotide ⇌ 5-Methyl-3-oxo-4-hexenoyl-CoA + proton + Nicotinamide adenine dinucleotide - reduced  (cytoplasm)
   Genes: S70_RS07565 or S70_RS02610 or VQ573_RS01100